Lysine biosynthesis in Lactiplantibacillus argentoratensis DSM 16365
Subsystem of Lactobacillus plantarum subsp. argentoratensis DSM 16365 (Tjmoutinho/Lactobacillus), a genome-scale metabolic model of Lactiplantibacillus argentoratensis DSM 16365. It holds 7 reactions and 4 genes.
The model file names no subsystems; reactions are grouped by the subsystem or pathway that their identifiers have in BiGG, VMH, KEGG or MetaCyc, so a group may be only a fragment of its pathway.

1. N6-Acetyl-LL-2,6-diaminoheptanedioate amidohydrolase (rxn01972_c), EC 3.5.1.47
   H2O + N-acetyl-LL-2,6-diaminopimelate <=> Acetate + LL-2,6-Diaminopimelate  (cytosol)
   Genes: 1423831_._3_._peg_._1585

2. LL-2,6-Diaminoheptanedioate 2-epimerase (rxn01974_c), EC 5.1.1.7
   LL-2,6-Diaminopimelate <=> meso-2,6-Diaminopimelate  (cytosol)
   Genes: 1423831_._3_._peg_._590

3. meso-2,6-diaminoheptanedioate carboxy-lyase (L-lysine-forming) (rxn00313_c), EC 4.1.1.20
   H+ + meso-2,6-Diaminopimelate <=> CO2 + L-Lysine  (cytosol)
   Genes: 1423831_._3_._peg_._2881

4. UDP-N-acetylmuramoyl-L-alanyl-D-glutamate:(L)-meso-2,6-diaminoheptanedioate gamma-ligase (ADP-forming) (rxn02011_c), EC 6.3.2.13
   ATP + meso-2,6-Diaminopimelate + UDP-N-acetylmuramoyl-L-alanyl-D-glutamate => ADP + Phosphate + H+ + UDP-N-acetylmuramoyl-L-alanyl-D-gamma-glutamyl-meso-2-6-diaminopimelate  (cytosol)

5. UDP-N-acetylmuramoyl-L-alanyl-D-glutamyl-meso-2,6-diaminoheptanedioate:D-alanyl-D-alanine ligase(ADP-forming) (rxn03164_c), EC 6.3.2.10, 6.3.2.15
   ATP + Ala-Ala + UDP-N-acetylmuramoyl-L-alanyl-D-gamma-glutamyl-meso-2-6-diaminopimelate => ADP + Phosphate + H+ + UDP-N-acetylmuramoyl-L-alanyl-D-glutamyl-6-carboxy-L-lysyl-D-alanyl- D-alanine  (cytosol)

6. rxn03012 (rxn03012_c), EC 3.5.99.-
   L-2-Amino-6-oxopimelate => H2O + H+ + tetrahydrodipicolinate  (cytosol)

7. Acetyl-CoA:L-2,3,4,5-tetrahydrodipicolinate N2-acetyltransferase (rxn03030_c), EC 2.3.1.89
   H2O + Acetyl-CoA + tetrahydrodipicolinate <=> CoA + L-2-Acetamido-6-oxopimelate  (cytosol)
   Genes: 1423831_._3_._peg_._1586

Genes: 1423831_._3_._peg_._1586, 1423831_._3_._peg_._590, 1423831_._3_._peg_._1585, 1423831_._3_._peg_._2881